Galactose metabolism in Moellerella wisconsensis ATCC 35017

Class: Carbohydrate metabolism. Proteins placed by automatic annotation (unreviewed entries).

Member: galactokinase (EC 2.7.1.6). Genes: galK (M992_1431, A0A0N0Z901)
  alpha-D-galactose + ATP = alpha-D-galactose 1-phosphate + ADP + H(+) [RHEA:13553]
Member: UDP-glucose--hexose-1-phosphate uridylyltransferase (EC 2.7.7.12). Genes: M992_1430 (A0A0N0Z861)
  alpha-D-galactose 1-phosphate + UDP-alpha-D-glucose = alpha-D-glucose 1-phosphate + UDP-alpha-D-galactose [RHEA:13989]
Member: UDP-glucose 4-epimerase (EC 5.1.3.2). Genes: M992_0547 (A0A0N0IBN5)
  UDP-alpha-D-glucose = UDP-alpha-D-galactose [RHEA:22168]
